Organism: Rattus norvegicus (translated from human by orthology)
Evidence: text mining, prediction, high-throughput screens or automatic expansion of pathway diagrams; not curated as such by hand

Text-mined or predicted regulation:
- Transcription factors without a cited paper, each regulates transcription of [this gene product]: E2f4, Esr1, Ets1, Mitf [PAZAR, DoRothEA confidence D]; Pax6 [ReMap, DoRothEA confidence D]

Target: A6IYW4
Identifier: A6IYW4